MapMan bin: Cellular respiration > oxidative phosphorylation > NADH dehydrogenase complex > module Q (electron output) > component NQO6/PSST
Species: Tarenaya hassleriana
Database: MapMan bin assignment (PLAZA 5.0)
Identifier: 2.4.1.2.3
Parent bin: Cellular respiration > oxidative phosphorylation > NADH dehydrogenase complex > module Q (electron output)

Genes assigned to this bin (2):
- THA.LOC104811248
- THA.LOC104799172
